# Redox homeostasis > thiol-based redox regulation > peroxiredoxin activities > type-2 peroxiredoxin (PrxII)

Organism: Dioscorea dumetorum
Source: MapMan bin assignment (PLAZA 5.0)

Genes assigned to this bin (5):
DDU123G0043 DDU217G0005 DDU256G0119 DDU556G0129 DDU739G0195

Identifier: 10.4.2.4
Parent bin: Redox homeostasis > thiol-based redox regulation > peroxiredoxin activities
